Furfurilactobacillus rossiae VUB-B018 M6
========================================

Carbohydrate-active enzymes of this genome, by CAZy family (locus or protein name [GenBank protein]).
Taxonomy ID: 231049
Lineage: cellular organisms; Bacteria; Bacillati; Bacillota; Bacilli; Lactobacillales; Lactobacillaceae; Furfurilactobacillus
Glycoside Hydrolases (GH) in 46 proteins; GlycosylTransferases (GT) in 56 proteins; Carbohydrate Esterases (CE) in 4 proteins; Carbohydrate-Binding Modules (CBM) in 15 proteins

GH2
  FRVUBB018M6R_FROSSIAE_VUBB018M6_00281 (Lacl_2) [CAN6942516.1]
  FRVUBB018M6_FROSSIAE_VUBB018M6_00281 (Lacl_2) [CAN9019634.1]
GH3
  FRVUBB018M6_FROSSIAE_VUBB018M6_02043 (Bglb_2) [CAN9032288.1]
  FRVUBB018M6_FROSSIAE_VUBB018M6_01004 (Bglb_1) [CAN9025153.1]
  FRVUBB018M6R_FROSSIAE_VUBB018M6_02043 (Bglb_2) [CAN6955259.1]
  FRVUBB018M6R_FROSSIAE_VUBB018M6_01004 (Bglb_1) [CAN6948096.1]
GH13
  FRVUBB018M6R_FROSSIAE_VUBB018M6_02002 (MalL) [CAN6954968.1]
  FRVUBB018M6_FROSSIAE_VUBB018M6_02002 (MalL) [CAN9032080.1]
GH20
  FRVUBB018M6_FROSSIAE_VUBB018M6_01861 (StrH) [CAN9031194.1]
  FRVUBB018M6R_FROSSIAE_VUBB018M6_01861 (StrH) [CAN6954175.1]
GH25
  FRVUBB018M6R_FROSSIAE_VUBB018M6_01401 [CAN6951056.1]
  FRVUBB018M6_FROSSIAE_VUBB018M6_01401 [CAN9028044.1]
GH25+CBM50
  FRVUBB018M6_FROSSIAE_VUBB018M6_01060 [CAN9025596.1]
  FRVUBB018M6_FROSSIAE_VUBB018M6_02645 [CAN9017677.1]
  FRVUBB018M6R_FROSSIAE_VUBB018M6_01060 [CAN6948552.1]
GH30
  FRVUBB018M6R_FROSSIAE_VUBB018M6_00993 [CAN6948006.1]
  FRVUBB018M6_FROSSIAE_VUBB018M6_00993 [CAN9025065.1]
GH31
  FRVUBB018M6_FROSSIAE_VUBB018M6_02226 [CAN9033438.1]
  FRVUBB018M6R_FROSSIAE_VUBB018M6_02226 [CAN6956305.1]
GH36
  FRVUBB018M6R_FROSSIAE_VUBB018M6_00209 (AgaA) [CAN6941952.1]
  FRVUBB018M6_FROSSIAE_VUBB018M6_00209 (AgaA) [CAN9019084.1]
GH43
  FRVUBB018M6_FROSSIAE_VUBB018M6_01894 [CAN9031418.1]
  FRVUBB018M6R_FROSSIAE_VUBB018M6_01894 [CAN6954368.1]
GH51
  FRVUBB018M6R_FROSSIAE_VUBB018M6_01899 (Abfa_1) (fragment) [CAN6954396.1]
  FRVUBB018M6_FROSSIAE_VUBB018M6_01899 (Abfa_1) (fragment) [CAN9031452.1]
  FRVUBB018M6R_FROSSIAE_VUBB018M6_01900 (Abfa_2) (fragment) [CAN6954401.1]
  FRVUBB018M6_FROSSIAE_VUBB018M6_01900 (Abfa_2) (fragment) [CAN9031459.1]
GH65
  FRVUBB018M6R_FROSSIAE_VUBB018M6_01134 (TrepP) [CAN6949154.1]
  FRVUBB018M6_FROSSIAE_VUBB018M6_00387 (TreP) [CAN9020471.1]
  FRVUBB018M6_FROSSIAE_VUBB018M6_00518 (MalP) [CAN9021497.1]
  FRVUBB018M6R_FROSSIAE_VUBB018M6_00387 (TreP) [CAN6943357.1]
  FRVUBB018M6_FROSSIAE_VUBB018M6_01134 (TrepP) [CAN9026183.1]
  FRVUBB018M6R_FROSSIAE_VUBB018M6_00518 (MalP) [CAN6944386.1]
GH73
  FRVUBB018M6R_FROSSIAE_VUBB018M6_01369 [CAN6950841.1]
  FRVUBB018M6_FROSSIAE_VUBB018M6_01424 [CAN9028211.1]
  FRVUBB018M6_FROSSIAE_VUBB018M6_01369 [CAN9027824.1]
  FRVUBB018M6R_FROSSIAE_VUBB018M6_01424 [CAN6951210.1]
GH73+CBM50+CBM50
  FRVUBB018M6R_FROSSIAE_VUBB018M6_00322 [CAN6942841.1]
  FRVUBB018M6_FROSSIAE_VUBB018M6_00322 [CAN9019961.1]
GH104
  FRVUBB018M6R_FROSSIAE_VUBB018M6_02635 [CAN6940172.1]
GH126
  FRVUBB018M6_FROSSIAE_VUBB018M6_02323 [CAN9033938.1]
  FRVUBB018M6R_FROSSIAE_VUBB018M6_02323 [CAN6956787.1]
GHnc
  FRVUBB018M6R_FROSSIAE_VUBB018M6_01071 [CAN6948641.1]
  FRVUBB018M6R_FROSSIAE_VUBB018M6_01178 (MltG) [CAN6949478.1]
  FRVUBB018M6_FROSSIAE_VUBB018M6_01071 [CAN9025686.1]
  FRVUBB018M6_FROSSIAE_VUBB018M6_01178 (MltG) [CAN9026537.1]
GT2
  FRVUBB018M6_FROSSIAE_VUBB018M6_02626 (Wbbd_2) [CAN3491672.1]
  FRVUBB018M6R_FROSSIAE_VUBB018M6_00087 (Wbbd_1) (fragment) [CAN6940843.1]
  FRVUBB018M6R_FROSSIAE_VUBB018M6_02326 (ArnC) [CAN6956802.1]
  FRVUBB018M6R_FROSSIAE_VUBB018M6_02499 [CAN6957650.1]
  FRVUBB018M6R_FROSSIAE_VUBB018M6_01356 (Ykot_2) [CAN6950743.1]
  FRVUBB018M6_FROSSIAE_VUBB018M6_00156 (EpsH) [CAN9018690.1]
  FRVUBB018M6_FROSSIAE_VUBB018M6_01862 (IcaA) [CAN9031201.1]
  FRVUBB018M6_FROSSIAE_VUBB018M6_01356 (Ykot_2) [CAN9027731.1]
  FRVUBB018M6R_FROSSIAE_VUBB018M6_01934 [CAN6954574.1]
  FRVUBB018M6R_FROSSIAE_VUBB018M6_01362 [CAN6950789.1]
  FRVUBB018M6R_FROSSIAE_VUBB018M6_02297 (Csbb_2) [CAN6956656.1]
  FRVUBB018M6R_FROSSIAE_VUBB018M6_01367 [CAN6950827.1]
  FRVUBB018M6R_FROSSIAE_VUBB018M6_02626 (Wbbd_2) [CAN6940092.1]
  FRVUBB018M6_FROSSIAE_VUBB018M6_00087 (Wbbd_1) (fragment) [CAN9018109.1]
  FRVUBB018M6_FROSSIAE_VUBB018M6_01203 (Csbb_1) [CAN9026739.1]
  FRVUBB018M6R_FROSSIAE_VUBB018M6_00042 (Ykot_1) [CAN6940465.1]
  FRVUBB018M6R_FROSSIAE_VUBB018M6_01203 (Csbb_1) [CAN6949681.1]
  FRVUBB018M6_FROSSIAE_VUBB018M6_01362 [CAN9027774.1]
  FRVUBB018M6R_FROSSIAE_VUBB018M6_00156 (EpsH) [CAN6941523.1]
  FRVUBB018M6_FROSSIAE_VUBB018M6_02297 (Csbb_2) [CAN9033806.1]
  FRVUBB018M6_FROSSIAE_VUBB018M6_02499 [CAN9034796.1]
  FRVUBB018M6R_FROSSIAE_VUBB018M6_01862 (IcaA) [CAN6954181.1]
  FRVUBB018M6_FROSSIAE_VUBB018M6_01367 [CAN9027808.1]
  FRVUBB018M6_FROSSIAE_VUBB018M6_02326 (ArnC) [CAN9033953.1]
  FRVUBB018M6_FROSSIAE_VUBB018M6_01934 [CAN9031699.1]
GT4
  FRVUBB018M6_FROSSIAE_VUBB018M6_01373 (RfaB) [CAN9027852.1]
  FRVUBB018M6_FROSSIAE_VUBB018M6_02128 (Gtfa_1) [CAN9032789.1]
  FRVUBB018M6R_FROSSIAE_VUBB018M6_01373 (RfaB) [CAN6950868.1]
  FRVUBB018M6R_FROSSIAE_VUBB018M6_01904 (TarM) [CAN6954422.1]
  FRVUBB018M6R_FROSSIAE_VUBB018M6_01340 (CpoA) [CAN6950611.1]
  FRVUBB018M6_FROSSIAE_VUBB018M6_02129 (Gtfa_2) [CAN9032796.1]
  FRVUBB018M6R_FROSSIAE_VUBB018M6_02129 (Gtfa_2) [CAN6955781.1]
  FRVUBB018M6R_FROSSIAE_VUBB018M6_02128 (Gtfa_1) [CAN6955775.1]
  FRVUBB018M6R_FROSSIAE_VUBB018M6_01341 [CAN6950619.1]
  FRVUBB018M6_FROSSIAE_VUBB018M6_01904 (TarM) [CAN9031487.1]
  FRVUBB018M6_FROSSIAE_VUBB018M6_01341 [CAN9027629.1]
  FRVUBB018M6_FROSSIAE_VUBB018M6_01340 (CpoA) [CAN9027622.1]
GT8
  FRVUBB018M6R_FROSSIAE_VUBB018M6_02172 [CAN6956025.1]
  FRVUBB018M6_FROSSIAE_VUBB018M6_02171 [CAN9033079.1]
  FRVUBB018M6_FROSSIAE_VUBB018M6_02172 [CAN9033086.1]
  FRVUBB018M6R_FROSSIAE_VUBB018M6_02171 [CAN6956018.1]
GT28
  FRVUBB018M6_FROSSIAE_VUBB018M6_00646 (MurG) [CAN9022342.1]
  FRVUBB018M6R_FROSSIAE_VUBB018M6_00646 (MurG) [CAN6945236.1]
GT32
  FRVUBB018M6_FROSSIAE_VUBB018M6_00082 [CAN9018074.1]
  FRVUBB018M6R_FROSSIAE_VUBB018M6_00082 [CAN6940812.1]
GT51
  FRVUBB018M6_FROSSIAE_VUBB018M6_01242 (PbpF) [CAN9027033.1]
  FRVUBB018M6_FROSSIAE_VUBB018M6_01024 (PonA) [CAN9025315.1]
  FRVUBB018M6R_FROSSIAE_VUBB018M6_01024 (PonA) [CAN6948264.1]
  FRVUBB018M6R_FROSSIAE_VUBB018M6_01242 (PbpF) [CAN6949988.1]
GT111
  FRVUBB018M6R_FROSSIAE_VUBB018M6_01374 [CAN6950875.1]
  FRVUBB018M6_FROSSIAE_VUBB018M6_01374 [CAN9027859.1]
GT119
  FRVUBB018M6_FROSSIAE_VUBB018M6_00792 (FtsW) [CAN9023510.1]
  FRVUBB018M6R_FROSSIAE_VUBB018M6_00792 (FtsW) [CAN6946425.1]
  FRVUBB018M6_FROSSIAE_VUBB018M6_00499 (RodA) [CAN9021348.1]
  FRVUBB018M6R_FROSSIAE_VUBB018M6_00499 (RodA) [CAN6944229.1]
GTnc
  FRVUBB018M6_FROSSIAE_VUBB018M6_01903 (GtfB) (fragment) [CAN9031480.1]
CE4
  FRVUBB018M6_FROSSIAE_VUBB018M6_01864 (IcaB) [CAN9031215.1]
  FRVUBB018M6R_FROSSIAE_VUBB018M6_01864 (IcaB) [CAN6954194.1]
CE9
  FRVUBB018M6R_FROSSIAE_VUBB018M6_01539 (NagA) [CAN6951998.1]
  FRVUBB018M6_FROSSIAE_VUBB018M6_01539 (NagA) [CAN9028976.1]
CBM50
  FRVUBB018M6R_FROSSIAE_VUBB018M6_00775 [CAN6946287.1]
  FRVUBB018M6_FROSSIAE_VUBB018M6_00907 [CAN9024414.1]
  FRVUBB018M6R_FROSSIAE_VUBB018M6_00907 [CAN6947322.1]
  FRVUBB018M6_FROSSIAE_VUBB018M6_00273 [CAN9019570.1]
  FRVUBB018M6R_FROSSIAE_VUBB018M6_00420 [CAN6943610.1]
  FRVUBB018M6_FROSSIAE_VUBB018M6_00775 [CAN9023372.1]
  FRVUBB018M6_FROSSIAE_VUBB018M6_00420 [CAN9020736.1]
  FRVUBB018M6R_FROSSIAE_VUBB018M6_00273 [CAN6942457.1]
CBM50+CBM50
  FRVUBB018M6R_FROSSIAE_VUBB018M6_01513 [CAN6951824.1]
  FRVUBB018M6_FROSSIAE_VUBB018M6_01513 [CAN9028800.1]